Ectoine biosynthesis in Ruegeria denitrificans

Class: Amine and polyamine biosynthesis. Proteins placed by automatic annotation (unreviewed entries).

Sub-pathway: L-ectoine from L-aspartate 4-semialdehyde
Step 3 of 3: ectoine synthase (EC 4.2.1.108). Genes: ectC (RUE5091_00009, A0A0N7M821)
  (2S)-4-acetamido-2-aminobutanoate = L-ectoine + H2O [RHEA:17281]
